Organism: Miscanthus sinensis
Source: MapMan bin assignment (PLAZA 5.0)

Genes assigned to this bin (3):
- Misin11G183100
- MisinT007500
- MisinT459800

MapMan bin: Protein biosynthesis > ribosome biogenesis > small ribosomal subunit (SSU) > SSU processome > pre-40S ribosomal subunit nuclear assembly > assembly factor (NOC4)
Identifier: 17.1.3.2.1.13
Parent bin: Protein biosynthesis > ribosome biogenesis > small ribosomal subunit (SSU) > SSU processome > pre-40S ribosomal subunit nuclear assembly
